Organism: Brachypodium distachyon
Source: MapMan bin assignment (PLAZA 5.0)

Genes assigned to this bin (1):
- LOC100841332 (E3 ubiquitin-protein ligase ORTHRUS 2)

MapMan bin: Chromatin organisation > DNA methylation > RNA-independent DNA methylation > regulatory cofactor (ORTH/VIM)
Identifier: 12.5.2.3
Parent bin: Chromatin organisation > DNA methylation > RNA-independent DNA methylation
